D-ribose degradation in Tritonibacter aquimaris

Class: Carbohydrate metabolism. Proteins placed by automatic annotation (unreviewed entries).

Sub-pathway: D-ribose 5-phosphate from beta-D-ribopyranose
Step 2 of 2: ribokinase (EC 2.7.1.15). Genes: rbsK (GG681_04415, A0A844AVC5)
  D-ribose + ATP = D-ribose 5-phosphate + ADP + H(+) [RHEA:13697]
